Organism: Daucus carota
Source: MapMan bin assignment (PLAZA 5.0)

Genes assigned to this bin (1):
- DCAR_003483

MapMan bin: Cytoskeleton organisation > actin and tubulin folding > post-CCT Tubulin folding pathway > TFC tubulin folding cofactors > cofactor (TFC-C)
Identifier: 20.3.3.1.3
Parent bin: Cytoskeleton organisation > actin and tubulin folding > post-CCT Tubulin folding pathway > TFC tubulin folding cofactors
